EMBL GEMs Idiomarina salinarum ISL 52: Folate Metabolism
Organism: Idiomarina salinarum ISL 52
11 reactions and 11 genes.
The model file names no subsystems; reactions are grouped by the subsystem or pathway that their identifiers have in BiGG, VMH, KEGG or MetaCyc, so a group may be only a fragment of its pathway.

1. Alkaline phosphatase  Dihydroneopterin (AKP1), EC 3.1.3.1
   2-Amino-4-hydroxy-6-(erythro-1,2,3-trihydroxypropyl)dihydropteridine triphosphate + 3 H2O → Dihydroneopterin + 2 H+ + 3 Phosphate  (cytosol)
   Genes: WP_084694044.1

2. Formimidoyltransferase cyclodeaminase reversible (FTCD), EC 4.3.1.4
   2 H+ + 5forthf c → 5,10-Methenyltetrahydrofolate + Ammonium  (cytosol)

3. Methenyltetrahydrofolate cyclohydrolase (MTHFC), EC 3.5.4.9
   H2O + 5,10-Methenyltetrahydrofolate ⇌ 10-Formyltetrahydrofolate + H+  (cytosol)
   Genes: WP_034773812.1

4. Methylenetetrahydrofolate dehydrogenase (NADP) (MTHFD), EC 1.5.1.5
   5,10-Methylenetetrahydrofolate + NADP+ ⇌ 5,10-Methenyltetrahydrofolate + NADPH  (cytosol)
   Genes: WP_034773812.1

5. Tetrahydrofolate aminomethyltransferase (THFAT), EC 2.1.2.10
   H2O + 5,10-Methenyltetrahydrofolate → 5-Formyltetrahydrofolate + H+  (cytosol)
   Genes: WP_034773924.1

6. Aminomethyltransferase (FOMETRi), EC 2.1.2.10
   5-Formyltetrahydrofolate + H+ → H2O + 5,10-Methenyltetrahydrofolate  (cytosol)
   Genes: WP_084694105.1

7. Glycolaldehyde dehydrogenase (GCALDD), EC 1.2.1.21
   Glycolaldehyde + H2O + NAD+ → Glycolate + 2 H+ + NADH  (cytosol)
   Genes: WP_034776546.1

8. Formimidoyltransferase cyclodeaminase (GLUFORT), EC 4.3.1.4
   L-Glutamate + 5forthf c ⇌ H+ + 5,6,7,8-Tetrahydrofolate + N-Formimidoyl-L-glutamate  (cytosol)

9. Glycine Cleavage System (GLYCL), EC 2.1.2.10
   Glycine + NAD+ + 5,6,7,8-Tetrahydrofolate → CO2 + 5,10-Methylenetetrahydrofolate + NADH + Ammonium  (cytosol)
   Genes: WP_034773446.1 and WP_034776457.1 and WP_034776458.1 and WP_034776459.1

10. 2-amino-4-hydroxy-6-hydroxymethyldihydropteridine diphosphokinase (HPPK)
   ATP + 2 Amino 4 hydroxy 6 hydroxymethyl 7 8 dihydropteridine → AMP + H+ + 2 Amino 4 hydroxy 6 hydroxymethyl 7 8 dihydropteridine diphosphate  (cytosol)
   Genes: WP_051986230.1

11. Dihydropteroate synthase (FOLD3), EC 2.5.1.15
   4-Aminobenzoate + 2 Amino 4 hydroxy 6 hydroxymethyl 7 8 dihydropteridine diphosphate → Dihydropteroate + Diphosphate  (cytosol)
   Genes: WP_034773845.1